Transport in Rhodobacter capsulatus SB 1003
Subsystem of EMBL GEMs Rhodobacter capsulatus SB 1003, a genome-scale metabolic model of Rhodobacter capsulatus SB 1003. It holds 63 reactions and 83 genes.
The model file names no subsystems; reactions are grouped by the subsystem or pathway that their identifiers have in BiGG, VMH, KEGG or MetaCyc, so a group may be only a fragment of its pathway.

reaction | equation | compartment | EC | gene rule | PMID
3  AMP transport inout via proton symport | 3'-AMP [extracellular space] + H+ [extracellular space] ⇌ H+ [cytosol] + 3'-AMP [cytosol] | several | - | - | -
3  CMP transport in via proton symport | 3'-cmp [extracellular space] + H+ [extracellular space] ⇌ H+ [cytosol] + 3'-cmp [cytosol] | several | - | - | -
Guanosine 3  phsophate transport inout via proton symport | 3'-GMP [extracellular space] + H+ [extracellular space] ⇌ H+ [cytosol] + 3'-GMP [cytosol] | several | - | - | -
3  UMP transport in via proton symport | 3'-UMP [extracellular space] + H+ [extracellular space] ⇌ H+ [cytosol] + 3'-UMP [cytosol] | several | - | - | -
Acetoin transport via ABC system | ATP [cytosol] + H2O [cytosol] + R Acetoin [extracellular space] → ADP [cytosol] + H+ [cytosol] + Phosphate [cytosol] + R Acetoin [cytosol] | several | - | - | -
L-alanine transport via ABC system | ATP [cytosol] + H2O [cytosol] + L-Alanine [extracellular space] → ADP [cytosol] + L-Alanine [cytosol] + H+ [cytosol] + Phosphate [cytosol] | several | - | RCAP_RS09200 and RCAP_RS12080 and RCAP_RS12085 and RCAP_RS12090 and RCAP_RS12095 | -
Cadmium transport out via ABC system | ATP [cytosol] + Cadmium [cytosol] + H2O [cytosol] → ADP [cytosol] + H+ [cytosol] + Phosphate [cytosol] + Cadmium [extracellular space] | several | 3.6.3.46 | RCAP_RS05230 or WP_013067787.1 | -
Choline sulfate transport in via ABC system | ATP [cytosol] + H2O [cytosol] + Choline sulfate [extracellular space] → ADP [cytosol] + H+ [cytosol] + Phosphate [cytosol] + Choline sulfate [cytosol] | several | - | - | -
Cobalt transport via ABC system | ATP [cytosol] + H2O [cytosol] + Co2+ [extracellular space] → ADP [cytosol] + Co2+ [cytosol] + H+ [cytosol] + Phosphate [cytosol] | several | - | RCAP_RS10105 and cbiQ and RCAP_RS10115 | -
Chromate transport out via proton antiport | H+ [extracellular space] + Chromate [cytosol] → H+ [cytosol] + Chromate [extracellular space] | several | - | - | -
Diacetyl transport out via proton antiport | H+ [extracellular space] + Diacetyl [cytosol] → H+ [cytosol] + Diacetyl [extracellular space] | several | - | - | -
Dextrin transport in via proton symport | H+ [extracellular space] + Dextrin [extracellular space] → H+ [cytosol] + Dextrin [cytosol] | several | - | - | -
D-serine transport via proton symport | H+ [extracellular space] + D-Serine [extracellular space] ⇌ H+ [cytosol] + D-Serine [cytosol] | several | - | - | -
1-deoxy-d-xyluose transport | 1-deoxy-D-xylulose [extracellular space] ⇌ 1-deoxy-D-xylulose [periplasm] | several | - | - | -
Iron (II) transport via ABC system | ATP [cytosol] + H2O [cytosol] + Fe2+ [extracellular space] → ADP [cytosol] + Fe2+ [cytosol] + H+ [cytosol] + Phosphate [cytosol] | several | - | feoB or (RCAP_RS18420 and WP_080514597.1) or (WP_031320739.1 and WP_031321270.1) | -
Iron (III) transport via ABC system | ATP [cytosol] + H2O [cytosol] + Fe3+ [extracellular space] → ADP [cytosol] + Fe3+ [cytosol] + H+ [cytosol] + Phosphate [cytosol] | several | 3.6.3.30 | RCAP_RS18420 and WP_080514597.1 | -
D-fructose transport via PEP:Pyr PTS | Phosphoenolpyruvate [cytosol] + D-Fructose [extracellular space] → D-Fructose 1-phosphate [cytosol] + Pyruvate [cytosol] | several | - | RCAP_RS00595 or (RCAP_RS12590 and ptsP) | -
Fumarate reversible transport via symport | Fumarate [extracellular space] + H+ [extracellular space] ⇌ Fumarate [cytosol] + H+ [cytosol] | several | - | RCAP_RS04315 | -
D-glucose transport via ABC system | ATP [cytosol] + H2O [cytosol] + D-Glucose [extracellular space] → ADP [cytosol] + D-Glucose [cytosol] + H+ [cytosol] + Phosphate [cytosol] | several | 3.6.3.17 | RCAP_RS10050 and RCAP_RS10055 and RCAP_RS10060 | -
L-glutamine transport via ABC system | ATP [cytosol] + H2O [cytosol] + L-Glutamine [extracellular space] → ADP [cytosol] + L-Glutamine [cytosol] + H+ [cytosol] + Phosphate [cytosol] | several | 3.6.3.21 | RCAP_RS07790 and RCAP_RS17510 and RCAP_RS17515 and RCAP_RS17520 | -
L-glutamate transport via ABC system | ATP [cytosol] + H2O [cytosol] + L-Glutamate [extracellular space] → ADP [cytosol] + L-Glutamate [cytosol] + H+ [cytosol] + Phosphate [cytosol] | several | 3.6.3.21 | phnC and RCAP_RS17515 | -
Glycine transport via ABC system | ATP [cytosol] + H2O [cytosol] + Glycine [periplasm] → ADP [cytosol] + Glycine [cytosol] + H+ [cytosol] + Phosphate [cytosol] | several | - | RCAP_RS01715 and RCAP_RS01720 and RCAP_RS01725 and RCAP_RS01730 | -
Glycine betaine transport via proton symport, reversible | Glycine betaine [extracellular space] + H+ [extracellular space] ⇌ Glycine betaine [cytosol] + H+ [cytosol] | several | - | - | -
Sn-Glycerol 3-phosphate transport via ABC system | ATP [cytosol] + H2O [cytosol] + Glycerol 3-phosphate [extracellular space] → ADP [cytosol] + Glycerol 3-phosphate [cytosol] + H+ [cytosol] + Phosphate [cytosol] | several | 3.6.3.20 | (RCAP_RS10045 and RCAP_RS10050 and RCAP_RS18190) or (RCAP_RS05130 and RCAP_RS05135 and RCAP_RS05140 and RCAP_RS05145) | -
Hexadecanoate transport via proton symport | H+ [periplasm] + Hexadecanoate (n-C16:0) [periplasm] → H+ [cytosol] + Hexadecanoate (n-C16:0) [cytosol] | several | - | RCAP_RS09730 | -
Hexanesulfonate transport via ABC system | ATP [cytosol] + H2O [cytosol] + Hexanesulfonate [extracellular space] → ADP [cytosol] + H+ [cytosol] + Phosphate [cytosol] + Hexanesulfonate [cytosol] | several | - | WP_013067127.1 and RCAP_RS06940 and RCAP_RS12495 | -
Mercury transport | Hg2+ [extracellular space] ⇌ Hg2+ [cytosol] | several | - | - | -
L histidine reversible transport via proton symport | H+ [extracellular space] + L-Histidine [extracellular space] ⇌ H+ [cytosol] + L-Histidine [cytosol] | several | - | RCAP_RS07300 | -
Indoleacetaldehyde transport  extracellular | Indole 3 acetaldehyde [cytosol] ⇌ Indole 3 acetaldehyde [extracellular space] | several | - | - | -
L-isoleucine transport via ABC system | ATP [cytosol] + H2O [cytosol] + L-Isoleucine [extracellular space] → ADP [cytosol] + H+ [cytosol] + L-Isoleucine [cytosol] + Phosphate [cytosol] | several | - | RCAP_RS09200 and RCAP_RS12080 and RCAP_RS12085 and RCAP_RS12090 and RCAP_RS12095 | -
Potassium ABC transporter | ATP [cytosol] + H2O [cytosol] + Potassium [extracellular space] → ADP [cytosol] + H+ [cytosol] + Potassium [cytosol] + Phosphate [cytosol] | several | 3.6.3.12 | kdpA and kdpB and kdpC | -
L-leucine transport via ABC system | ATP [cytosol] + H2O [cytosol] + L-Leucine [extracellular space] → ADP [cytosol] + H+ [cytosol] + L-Leucine [cytosol] + Phosphate [cytosol] | several | - | RCAP_RS09200 and RCAP_RS12080 and RCAP_RS12085 and RCAP_RS12090 and RCAP_RS12095 | -
L lysine transport out via proton antiport reversible | L-Lysine [cytosol] + H+ [extracellular space] → H+ [cytosol] + L-Lysine [extracellular space] | several | - | RCAP_RS13440 | -
L malate reversible transport via proton symport | H+ [extracellular space] + L-Malate [extracellular space] ⇌ H+ [cytosol] + L-Malate [cytosol] | several | - | RCAP_RS04315 | -
Maltose transport via ABC system | ATP [cytosol] + H2O [cytosol] + Maltose [extracellular space] → ADP [cytosol] + H+ [cytosol] + Maltose [cytosol] + Phosphate [cytosol] | several | 3.6.3.19 | RCAP_RS10050 and RCAP_RS10055 and RCAP_RS10060 | -
MALTHPabc | ATP [cytosol] + H2O [cytosol] + Maltoheptaose [extracellular space] → ADP [cytosol] + H+ [cytosol] + Maltoheptaose [cytosol] + Phosphate [cytosol] | several | - | RCAP_RS10050 and RCAP_RS10055 and RCAP_RS10060 | -
MAN6P transport inout via proton symport | H+ [extracellular space] + D-Mannose 6-phosphate [extracellular space] ⇌ H+ [cytosol] + D-Mannose 6-phosphate [cytosol] | several | - | - | -
Magnesium transport in/out via permease (no H+) | Magnesium [extracellular space] → Magnesium [cytosol] | several | - | mgtE | -
Molybdate transport via ABC system | ATP [cytosol] + H2O [cytosol] + Molybdate [extracellular space] → ADP [cytosol] + H+ [cytosol] + Molybdate [cytosol] + Phosphate [cytosol] | several | 3.6.3.29 | modB and modA and RCAP_RS16105 and WP_080514686.1 | -
Methanesulfonate transport via ABC system | ATP [cytosol] + H2O [cytosol] + Methanesulfonate [extracellular space] → ADP [cytosol] + H+ [cytosol] + Methanesulfonate [cytosol] + Phosphate [cytosol] | several | - | WP_013067127.1 and RCAP_RS06940 and RCAP_RS12495 | -
Sodium proton antiporter (H:NA is 2) | Sodium [cytosol] + 2 H+ [extracellular space] → 2 H+ [cytosol] + Sodium [extracellular space] | several | - | WP_080514676.1 | -
Nickel transport via ABC system | ATP [cytosol] + H2O [cytosol] + Nickel [extracellular space] → ADP [cytosol] + H+ [cytosol] + Nickel [cytosol] + Phosphate [cytosol] | several | 3.6.3.24 | - | -
O-antigen unit (O5) translocase | H+ [periplasm] + Undecaprenyl diphosphate galactose-rhamnose-mannose-abequose-acetyl [cytosol] → H+ [cytosol] + Undecaprenyl diphosphate galactose-rhamnose-mannose-abequose-acetyl [periplasm] | several | - | - | -
O-antigen unit (O5) translocase | Undecaprenyl diphosphate galactose-rhamnose-mannose-abequose-acetyl [periplasm] → Undecaprenyl diphosphate galactose-rhamnose-mannose-abequose-acetyl [extracellular space] | several | - | - | -
Phosphate transport via ABC system | ATP [cytosol] + H2O [cytosol] + Phosphate [extracellular space] → ADP [cytosol] + H+ [cytosol] + 2 Phosphate [cytosol] | several | 3.6.3.27 | WP_013069196.1 or (WP_013069196.1 and pstA and pstC and RCAP_RS17335) | -
Putrescine transport via ABC system | ATP [cytosol] + H2O [cytosol] + Putrescine [extracellular space] → ADP [cytosol] + H+ [cytosol] + Phosphate [cytosol] + Putrescine [cytosol] | several | 3.6.3.31 | (RCAP_RS06865 and RCAP_RS06870 and RCAP_RS11205 and RCAP_RS11215) or (RCAP_RS06870 and RCAP_RS06875 and RCAP_RS10805 and RCAP_RS11215) | -
Agmatine/putrescine antiporter (periplasm) | Putrescine [cytosol] + Agmatine [periplasm] ⇌ Agmatine [cytosol] + Putrescine [periplasm] | several | - | - | -
D-ribose transport via ABC system | ATP [cytosol] + H2O [cytosol] + D-Ribose [extracellular space] → ADP [cytosol] + H+ [cytosol] + Phosphate [cytosol] + D-Ribose [cytosol] | several | 3.6.3.17 | RCAP_RS10050 and RCAP_RS10055 and RCAP_RS10060 | -
Ferredoxin:NAD oxidoreductase ( 2 protons traslocation) | 3 H+ [cytosol] + Nicotinamide adenine dinucleotide [cytosol] + Ferredoxin (reduced form 4:2) [cytosol] → Nicotinamide adenine dinucleotide - reduced [cytosol] + 2 H+ [extracellular space] + Ferredoxin (oxidized form 4:2) [cytosol] | several | - | rsxA and RCAP_RS16245 and rsxC and rsxG and rsxE and WP_031321621.1 | -
Sulfate transport in via proton symport | H+ [extracellular space] + Sulfate [extracellular space] → H+ [cytosol] + Sulfate [cytosol] | several | - | RCAP_RS12980 | -
Spermidine transport via ABC system | ATP [cytosol] + H2O [cytosol] + Spermidine [extracellular space] → ADP [cytosol] + H+ [cytosol] + Phosphate [cytosol] + Spermidine [cytosol] | several | 3.6.3.31 | (RCAP_RS06865 and RCAP_RS06870 and RCAP_RS11205 and RCAP_RS11215) or (RCAP_RS06870 and RCAP_RS06875 and RCAP_RS10805 and RCAP_RS11215) | -
Sulfur diffusion | Sulfur [extracellular space] ⇌ Sulfur [cytosol] | several | - | none (spontaneous) | -
Sucrose ABC transporter (periplasm) | ATP [cytosol] + H2O [cytosol] + Sucrose [periplasm] → ADP [cytosol] + H+ [cytosol] + Phosphate [cytosol] + Sucrose [cytosol] | several | - | RCAP_RS08785 and RCAP_RS08790 and RCAP_RS08795 and RCAP_RS10060 | -
Sulfate transport via ABC system | ATP [cytosol] + H2O [cytosol] + Sulfate [extracellular space] → ADP [cytosol] + H+ [cytosol] + Phosphate [cytosol] + Sulfate [cytosol] | several | 3.6.3.25 | modB and modA and RCAP_RS16105 and WP_080514686.1 | -
Tartrate/succinate antiporter | Succinate [cytosol] + L-tartrate [extracellular space] ⇌ L-tartrate [cytosol] + Succinate [extracellular space] | several | - | RCAP_RS04315 | -
Taurine transport via ABC system | ATP [cytosol] + H2O [cytosol] + Taurine [extracellular space] → ADP [cytosol] + H+ [cytosol] + Phosphate [cytosol] + Taurine [cytosol] | several | 3.6.3.36 | (WP_013067127.1 and RCAP_RS06940 and RCAP_RS12495) or (RCAP_RS11085 and RCAP_RS11090 and RCAP_RS11095) | -
Thiamine transport via ABC system | ATP [cytosol] + H2O [cytosol] + Thiamin [extracellular space] → ADP [cytosol] + H+ [cytosol] + Phosphate [cytosol] + Thiamin [cytosol] | several | - | thiB and RCAP_RS13365 and RCAP_RS13370 | -
Trehalose  transport via ABC system | ATP [cytosol] + H2O [cytosol] + Trehalose [extracellular space] → ADP [cytosol] + H+ [cytosol] + Phosphate [cytosol] + Trehalose [cytosol] | several | - | RCAP_RS10050 and RCAP_RS10055 and RCAP_RS10060 | -
Thiosulfate transport via ABC system | ATP [cytosol] + H2O [cytosol] + Thiosulfate [extracellular space] → ADP [cytosol] + H+ [cytosol] + Phosphate [cytosol] + Thiosulfate [cytosol] | several | 3.6.3.25 | modB and modA and RCAP_RS16105 and WP_080514686.1 | -
L-valine transport via ABC system | ATP [cytosol] + H2O [cytosol] + L-Valine [extracellular space] → ADP [cytosol] + H+ [cytosol] + Phosphate [cytosol] + L-Valine [cytosol] | several | - | RCAP_RS09200 and RCAP_RS12080 and RCAP_RS12085 and RCAP_RS12090 and RCAP_RS12095 | -
D-xylose transport via ABC system | ATP [cytosol] + H2O [cytosol] + D-Xylose [extracellular space] → ADP [cytosol] + H+ [cytosol] + Phosphate [cytosol] + D-Xylose [cytosol] | several | - | (RCAP_RS00085 and xylF and RCAP_RS13170) or (RCAP_RS10050 and RCAP_RS10055 and RCAP_RS10060) | -
Copper transport via ABC system | ATP [cytosol] + H2O [cytosol] + Cu2+ [extracellular space] → ADP [cytosol] + Cu2+ [cytosol] + H+ [cytosol] + Phosphate [cytosol] | several | 3.6.3.4 | RCAP_RS05810 | -
Copper export via ATPase | ATP [cytosol] + Cu2+ [cytosol] + H2O [cytosol] → ADP [cytosol] + H+ [cytosol] + Phosphate [cytosol] + Cu2+ [extracellular space] | several | 3.6.3.4 | RCAP_RS05810 or RCAP_RS05890 | -

Genes: RCAP_RS09200, RCAP_RS12080, RCAP_RS12085, RCAP_RS12090, RCAP_RS12095, RCAP_RS05230, WP_013067787.1, RCAP_RS10105, cbiQ, RCAP_RS10115, RCAP_RS05810, RCAP_RS05890, feoB, RCAP_RS18420, WP_080514597.1, WP_031320739.1, WP_031321270.1, RCAP_RS00595, RCAP_RS12590, ptsP, RCAP_RS04315, RCAP_RS10050, RCAP_RS10055, RCAP_RS10060, RCAP_RS07790, RCAP_RS17510, RCAP_RS17515, RCAP_RS17520, phnC, RCAP_RS01715, RCAP_RS01720, RCAP_RS01725, RCAP_RS01730, RCAP_RS10045, RCAP_RS18190, RCAP_RS05130, RCAP_RS05135, RCAP_RS05140, RCAP_RS05145, RCAP_RS09730, WP_013067127.1, RCAP_RS06940, RCAP_RS12495, RCAP_RS07300, kdpA, kdpB, kdpC, RCAP_RS13440, mgtE, modB, modA, RCAP_RS16105, WP_080514686.1, WP_080514676.1, WP_013069196.1, pstA, pstC, RCAP_RS17335, RCAP_RS06865, RCAP_RS06870, RCAP_RS11205, RCAP_RS11215, RCAP_RS06875, RCAP_RS10805, rsxA, RCAP_RS16245, rsxC, rsxG, rsxE, WP_031321621.1, RCAP_RS12980, RCAP_RS08785, RCAP_RS08790, RCAP_RS08795, RCAP_RS11085, RCAP_RS11090, RCAP_RS11095, thiB, RCAP_RS13365, RCAP_RS13370, RCAP_RS00085, xylF, RCAP_RS13170